L-cysteine biosynthesis in Coccomyxa subellipsoidea C-169

Class: Amino-acid biosynthesis. Proteins placed by automatic annotation (unreviewed entries).

Other members. Genes: COCSUDRAFT_13649 (I0Z4C3), COCSUDRAFT_52176 (I0ZA03)
